Organism: Granulicella arctica. Proteins placed by automatic annotation (unreviewed entries).

Sub-pathway: L-threonine from L-aspartate
Step 1 of 5: aspartate kinase (EC 2.7.2.4). Genes: HDF17_001741 (A0A7Y9PGR9)
  L-aspartate + ATP = 4-phospho-L-aspartate + ADP [RHEA:23776]
Step 2 of 5: aspartate-semialdehyde dehydrogenase (EC 1.2.1.11). Genes: asd (HDF17_001742, A0A7Y9PGT9)
  L-aspartate 4-semialdehyde + phosphate + NADP(+) = 4-phospho-L-aspartate + NADPH + H(+) [RHEA:24284]
Step 3 of 5: homoserine dehydrogenase (EC 1.1.1.3). Genes: HDF17_001704 (A0A7Y9PGE2)
  L-homoserine + NADP(+) = L-aspartate 4-semialdehyde + NADPH + H(+) [RHEA:15761]
Step 4 of 5: homoserine kinase (EC 2.7.1.39). Genes: thrB (HDF17_002286, A0A7Y9PHJ4)
  L-homoserine + ATP = O-phospho-L-homoserine + ADP + H(+) [RHEA:13985]

Pathway: L-threonine biosynthesis (amino-acid biosynthesis) in Granulicella arctica.
